AGORA2 Cellulomonas timonensis DSM 100699: Reactions with no subsystem
Organism: Cellulomonas timonensis DSM 100699
19 reactions and 62 genes.

- ADP [cytosol] + 4 H+ [extracellular space] + phosphate [cytosol] ⇌ ATP [cytosol] + H2O [cytosol] + 3 H+ [cytosol]. ATP synthase (four protons for one ATP) (EC 3.6.3.14), encoded by (BN3788_RS08600 and BN3788_RS08630 and BN3788_RS08595 and BN3788_RS08605 and BN3788_RS08590 and BN3788_RS08610) or BN3788_RS08615 or BN3788_RS08625 or BN3788_RS08620.
- 2 Ferrocytochrome C + 2 H+ + 0.5 O2 → 2 Ferricytochrome c + H2O in the cytosol. cytochrome-c oxidase (2 protons) (EC 1.9.3.1), encoded by BN3788_RS17940 or BN3788_RS17935 or BN3788_RS17930 or BN3788_RS17805.
- 2 Ferrocytochrome C [cytosol] + 6 H+ [cytosol] + 0.5 O2 [cytosol] → 2 Ferricytochrome c [cytosol] + H2O [cytosol] + 4 H+ [extracellular space]. cytochrome-c oxidase (H+/e- = 2) (EC 1.9.3.1), encoded by BN3788_RS17940 and BN3788_RS17805 and BN3788_RS17935.
- Reduced ferredoxin + NADP+ ⇌ Oxidized ferredoxin + H+ + NADPH in the cytosol. ferredoxin oxidoreductase (EC 1.18.1.2), encoded by BN3788_RS02565.
- Hydrogen [cytosol] + 2 H+ [cytosol] + Ubiquinone-8 [cytosol] → 2 H+ [extracellular space] + Ubiquinol-8 [cytosol]. hydrogenase (ubiquinone-8: 2 protons) (EC 1.12.99.6), encoded by BN3788_RS14195.
- H+ + NADH + Ubiquinone-8 → NAD+ + Ubiquinol-8 in the cytosol. NADH dehydrogenase (ubiquinone-8 ) (EC 1.6.5.3), encoded by (BN3788_RS16385 or BN3788_RS09315) or (BN3788_RS13590 or BN3788_RS10500 or BN3788_RS13510 or BN3788_RS02020) or BN3788_RS00310.
- 4.5 H+ [cytosol] + NADH [cytosol] + Ubiquinone-8 [cytosol] → 3.5 H+ [extracellular space] + NAD+ [cytosol] + Ubiquinol-8 [cytosol]. NADH dehydrogenase (ubiquinone-8 & 3.5 protons) (EC 1.6.5.3), encoded by BN3788_RS02520 and BN3788_RS02505 and BN3788_RS02535 and BN3788_RS02485 and BN3788_RS02500 and BN3788_RS02475 and BN3788_RS02540 and BN3788_RS02490 and BN3788_RS02515 and BN3788_RS02525 and BN3788_RS02510 and BN3788_RS02495 and BN3788_RS02530 and BN3788_RS02480.
- 2 H+ [cytosol] + Nitrate [cytosol] + Ubiquinol-8 [cytosol] → H2O [cytosol] + 2 H+ [extracellular space] + Nitrite [cytosol] + Ubiquinone-8 [cytosol]. Nitrate reductase (Ubiquinol-8) (EC 1.7.99.4), encoded by BN3788_RS15605 or ((BN3788_RS15700 or BN3788_RS15575) and (BN3788_RS15705 or BN3788_RS15580) and (BN3788_RS15710 or BN3788_RS15585) and (BN3788_RS15570 or BN3788_RS15695)).
- 5 H+ + 3 NADH + Nitrite → 2 H2O + 3 NAD+ + Ammonium in the cytosol. nitrite Reductase (NADH) (EC 1.7.1.15), encoded by (BN3788_RS15615 or BN3788_RS15600) and BN3788_RS15605 and BN3788_RS15620.
- 5 H+ + 3 NADPH + Nitrite → 2 H2O + 3 NADP+ + Ammonium in the cytosol. Nitrite reductase (NADP) (EC 1.7.1.4), encoded by (BN3788_RS15600 or BN3788_RS15615) or BN3788_RS15620.
- ATP + Diphosphate → ADP + triphosphate(5-) in the cytosol. polyphosphate kinase, encoded by BN3788_RS08465.
- ATP + phosphate ⇌ ADP + Diphosphate in the cytosol. polyphosphate kinase, encoded by BN3788_RS08465.
- Dimethyl sulfoxide + Menaquinol 8 → Dimethyl sulfide + H2O + Menaquinone 8 in the cytosol. Dimethyl sulfoxide reductase (Menaquinol 8) (EC 1.8.5.3), encoded by (BN3788_RS10925 or BN3788_RS10960 or BN3788_RS10945 or BN3788_RS06555 or BN3788_RS06570) or (BN3788_RS10950 or BN3788_RS10930 or BN3788_RS10965) or (BN3788_RS10935 or BN3788_RS06580 or BN3788_RS06565 or BN3788_RS10955 or BN3788_RS10970).
- H+ + Menaquinone 8 + NADH → Menaquinol 8 + NAD+ in the cytosol. NADH dehydrogenase (menaquinone-8 & 0 protons) (EC 1.6.5.3), encoded by BN3788_RS09315 or BN3788_RS16385.
- 2 H+ [cytosol] + Menaquinol 8 [cytosol] + Nitrate [cytosol] → H2O [cytosol] + 2 H+ [extracellular space] + Menaquinone 8 [cytosol] + Nitrite [cytosol]. Nitrate reductase (Menaquinol-8) (EC 1.7.99.4), encoded by (BN3788_RS15600 or BN3788_RS15615) or BN3788_RS15605 or ((BN3788_RS15580 or BN3788_RS15705) and (BN3788_RS15700 or BN3788_RS15575) and (BN3788_RS15585 or BN3788_RS15710) and (BN3788_RS15695 or BN3788_RS15570)).
- 0.0071953 10-Formyltetrahydrofolate + 0.0071953 2-Demethylmenaquinone 8 + 0.0071953 5-Methyltetrahydrofolate + 0.0071953 acyl carrier protein + 0.0030956 Peptidoglycan polymer (n subunits) + 0.0071953 Adenosylcobalamin + 0.26756 L-alanine + 0.0071953 S-Adenosyl-L-methionine + 0.1934 L-arginine + 0.14833 L-asparagine + 0.14833 L-aspartate + 41.2914 ATP + 0.0071953 Biotin + 0.0071953 calcium(2+) + 0.0071953 Chloride + 0.025117 cardiolipin (tetraoctadecanoyl, n-C18:0) + 0.0071953 CoA + 0.0071953 Co2+ + 0.026124 CTP + 0.0071953 Cu2+ + 0.056954 L-cysteine + 0.0074153 dATP + 0.019452 dCTP + 0.019452 dGTP + DNA replication + 0.0074153 dTTP + 0.0071953 FAD + 0.0071953 Fe2+ + 0.0071953 Fe3+ + 0.0071953 FMN + 0.261 L-glutamine + 0.261 L-glutamate + 0.40933 Glycine + 0.0030956 glycerol teichoic acid (n=45), linked, unsubstituted + 0.0030956 glycerol teichoic acid (n=45), linked, D-ala substituted + 0.0030956 glycerol teichoic acid (n=45), linked, glucose substituted + 0.0071953 Reduced glutathione + 0.042403 GTP + 41.257 H+ + 0.081948 L-histidine + 0.27043 L-isoleucine + 0.0071953 potassium + 0.34746 L-leucine + 0.3237 L-lysine + 0.1135 L-methionine + 0.0071953 magnesium + 0.0071953 Mn2+ + 0.0071953 Menaquinone 8 + 0.0071953 NAD+ + 0.0071953 NADP+ + 0.025117 phosphatidylethanolamine (dioctadecanoyl, n-C18:0) + 0.025117 Phosphatidylglycerol (dioctadecanoyl, n-C18:0) + 0.17619 L-phenylalanine + 0.0071953 Protoheme + 0.16103 L-proline + Protein biosynthesis + 0.0071953 Putrescine + 0.0071953 Pyridoxal 5-phosphate + 0.0071953 Ubiquinone-8 + 0.0071953 Riboflavin + RNA transcription + 0.21675 L-serine + 0.0071953 Siroheme + 0.0071953 sulfate + 0.0071953 Spermidine + 0.0030956 Stearoyllipoteichoic acid (n=24), linked, unsubstituted + 0.0030956 Stearoyllipoteichoic acid (n=24), linked, N-acetyl-D-glucosamine + 0.0030956 Stearoyllipoteichoic acid (n=24), linked, D-alanine substituted + 0.0030956 Stearoyllipoteichoic acid (n=24), linked, glucose substituted + 0.0030956 minor teichoic acid (acetylgalactosamine glucose phosphate, n=30) + 0.0071953 5,6,7,8-Tetrahydrofolate + 0.0071953 Thiamine diphosphate + 0.18684 L-threonine + 0.054496 L-tryptophan + 0.11104 L-tyrosine + 0.0071953 UDP-N-acetyl-alpha-D-glucosamine(2-) + 0.0030956 Undecaprenyl diphosphate + 0.001806 UDP-D-glucuronate + 0.028225 UTP + 0.30772 L-valine + 0.0071953 Zinc → 0.012382 Peptidoglycan polymer (n-1 subunits) + 41.257 ADP + 0.0071953 apoprotein + Produced biomass + 0.0071953 Cobinamide + 0.0071953 5,6-Dimethylbenzimidazole + 45.354 H2O + 41.2498 phosphate + 0.18488 Diphosphate in the cytosol. bio1, no gene assigned.
- 2-Demethylmenaquinol 8 + Dimethyl sulfoxide → 2-Demethylmenaquinone 8 + Dimethyl sulfide + H2O in the cytosol. Dimethyl sulfoxide reductase (Demethylmenaquinol 8) (EC 1.8.5.3), encoded by (BN3788_RS10925 or BN3788_RS10960 or BN3788_RS10945 or BN3788_RS06570 or BN3788_RS06555) or (BN3788_RS10950 or BN3788_RS10965 or BN3788_RS10930) or (BN3788_RS06565 or BN3788_RS10935 or BN3788_RS06580 or BN3788_RS10970 or BN3788_RS10955).
- 2-Demethylmenaquinone 8 + H+ + NADH → 2-Demethylmenaquinol 8 + NAD+ in the cytosol. NADH dehydrogenase (demethylmenaquinone-8 & 0 protons) (EC 1.6.5.3), encoded by BN3788_RS16385 or BN3788_RS09315.
- 2-Demethylmenaquinol 8 + H+ + Trimethylamine N-oxide → 2-Demethylmenaquinone 8 + H2O + trimethylamine in the cytosol. Trimethylamine N-oxide reductase (demethylmenaquinol 8) (EC 1.6.6.9), encoded by (BN3788_RS10945 or BN3788_RS10960 or BN3788_RS10925 or BN3788_RS06555 or BN3788_RS06570) or (BN3788_RS10965 or BN3788_RS10930 or BN3788_RS10950) or (BN3788_RS10970 or BN3788_RS10955 or BN3788_RS06565 or BN3788_RS10935 or BN3788_RS06580).

Genes: BN3788_RS08600, BN3788_RS08630, BN3788_RS08595, BN3788_RS08605, BN3788_RS08590, BN3788_RS08610, BN3788_RS08615, BN3788_RS08625, BN3788_RS08620, BN3788_RS17940, BN3788_RS17935, BN3788_RS17930, BN3788_RS17805, BN3788_RS10925, BN3788_RS10960, BN3788_RS10945, BN3788_RS06555, BN3788_RS06570, BN3788_RS10950, BN3788_RS10930, BN3788_RS10965, BN3788_RS10935, BN3788_RS06580, BN3788_RS06565, BN3788_RS10955, BN3788_RS10970, BN3788_RS02565, BN3788_RS14195, BN3788_RS09315, BN3788_RS16385, BN3788_RS13590, BN3788_RS10500, BN3788_RS13510, BN3788_RS02020, BN3788_RS00310, BN3788_RS02520, BN3788_RS02505, BN3788_RS02535, BN3788_RS02485, BN3788_RS02500, BN3788_RS02475, BN3788_RS02540, BN3788_RS02490, BN3788_RS02515, BN3788_RS02525, BN3788_RS02510, BN3788_RS02495, BN3788_RS02530, BN3788_RS02480, BN3788_RS15605, BN3788_RS15700, BN3788_RS15575, BN3788_RS15705, BN3788_RS15580, BN3788_RS15710, BN3788_RS15585, BN3788_RS15570, BN3788_RS15695, BN3788_RS15600, BN3788_RS15615, BN3788_RS15620, BN3788_RS08465